Photobacterium_sp__A22_bc66__testmultiplegenomes_RAST_fbamodel_SEED_model (TheMEMOLab/SalmonMicrobialGenomeAtlas_SMGA): Ubiquinone and other terpenoid-quinone biosynthesis
Organism: Photobacterium sp.
18 reactions and 26 genes.
The model file names no subsystems; reactions are grouped by the subsystem or pathway that their identifiers have in BiGG, VMH, KEGG or MetaCyc, so a group may be only a fragment of its pathway.

reaction | equation | compartment | EC | gene rule | PMID
L-Tyrosine:2-oxoglutarate aminotransferase | 2-Oxoglutarate + L-Tyrosine ⇌ L-Glutamate + p-hydroxyphenylpyruvate | cytosol_0 | 2.6.1.1, 2.6.1.5, 2.6.1.57 | (Photobacterium_sp._A22_bc66__testmultiplegenomes.RAST.CDS.641 or Photobacterium_sp._A22_bc66__testmultiplegenomes.RAST.CDS.1629 or Photobacterium_sp._A22_bc66__testmultiplegenomes.RAST.CDS.640 or Photobacterium_sp._A22_bc66__testmultiplegenomes.RAST.CDS.4416 or Photobacterium_sp._A22_bc66__testmultiplegenomes.RAST.CDS.4804 or Photobacterium_sp._A22_bc66__testmultiplegenomes.RAST.CDS.4010) or (Photobacterium_sp._A22_bc66__testmultiplegenomes.RAST.CDS.2942 or Photobacterium_sp._A22_bc66__testmultiplegenomes.RAST.CDS.4098) | -
4 Hydroxyphenylpyruvate oxygen oxidoreductase hydroxylating decarboxylating | O2 + p-hydroxyphenylpyruvate → CO2 + Homogentisate | cytosol_0 | 1.13.11.27 | Photobacterium_sp._A22_bc66__testmultiplegenomes.RAST.CDS.5317 | -
chorismate pyruvate-lyase (4-hydroxybenzoate-forming) | Chorismate → Pyruvate + 4-Hydroxybenzoate | cytosol_0 | 4.1.3.40 | Photobacterium_sp._A22_bc66__testmultiplegenomes.RAST.CDS.482 | -
solanesyl-diphosphate:4-hydroxybenzoate nonaprenyltransferase | 4-Hydroxybenzoate + Solanesyl diphosphate → PPi + H+ + Nonaprenyl-4-hydroxybenzoate | cytosol_0 | 2.5.1.39 | Photobacterium_sp._A22_bc66__testmultiplegenomes.RAST.CDS.483 | -
all trans octaprenyl diphosphate 4 hydroxybenzoate 3 octaprenyltransferase | 4-Hydroxybenzoate + Farnesylfarnesylgeraniol → PPi + H+ + 3-Octaprenyl-4-hydroxybenzoate | cytosol_0 | 2.5.1.-, 2.5.1.39 | Photobacterium_sp._A22_bc66__testmultiplegenomes.RAST.CDS.483 | -
3 octaprenyl 4 hydroxybenzoate carboxy lyase | H+ + 3-Octaprenyl-4-hydroxybenzoate → CO2 + 2-Octaprenylphenol | cytosol_0 | 4.1.1.- | Photobacterium_sp._A22_bc66__testmultiplegenomes.RAST.CDS.306 | -
rxn03394 | NADPH + O2 + H+ + 2-Octaprenylphenol → H2O + NADP + 2-Octaprenyl-6-hydroxyphenol | cytosol_0 | 1.14.13.- | Photobacterium_sp._A22_bc66__testmultiplegenomes.RAST.CDS.886 | -
S adenosyl L methionine 3 all trans octaprenylbenzene 1 2 diol 2 O methyltransferase | S-Adenosyl-L-methionine + 2-Octaprenyl-6-hydroxyphenol ⇌ S-Adenosyl-homocysteine + H+ + 2-Octaprenyl-6-methoxyphenol | cytosol_0 | 2.1.1.222 | Photobacterium_sp._A22_bc66__testmultiplegenomes.RAST.CDS.1502 or Photobacterium_sp._A22_bc66__testmultiplegenomes.RAST.CDS.1502 | -
3-demethylubiquinone-9 3-o-methyltransferase | S-Adenosyl-L-methionine + 2-Octaprenyl-3-methyl-5-hydroxy-6-methoxy-1,4-benzoquinone ⇌ S-Adenosyl-homocysteine + H+ + Ubiquinone-8 | cytosol_0 | 2.1.1.64 | Photobacterium_sp._A22_bc66__testmultiplegenomes.RAST.CDS.1502 or Photobacterium_sp._A22_bc66__testmultiplegenomes.RAST.CDS.1502 | -
rxn03396 | NADPH + O2 + 2-Octaprenyl-6-methoxyphenol → H2O + NADP + H+ + 2-Octaprenyl-6-methoxy-1,4-benzoquinone | cytosol_0 | 1.14.13.- | Photobacterium_sp._A22_bc66__testmultiplegenomes.RAST.CDS.885 | -
rxn03397_c0 | S-Adenosyl-L-methionine + 2-Octaprenyl-6-methoxy-1,4-benzoquinone → S-Adenosyl-homocysteine + H+ + 2-Octaprenyl-3-methyl-6-methoxy-1,4-benzoquinone | cytosol_0 | 2.1.1.201 | Photobacterium_sp._A22_bc66__testmultiplegenomes.RAST.CDS.432 | -
2 Octaprenyl 3 methyl 6 methoxy 1 4 benzoquinone NADPH2 oxygen oxidoreductase | NADPH + O2 + H+ + 2-Octaprenyl-3-methyl-6-methoxy-1,4-benzoquinone → H2O + NADP + 2-Octaprenyl-3-methyl-5-hydroxy-6-methoxy-1,4-benzoquinone | cytosol_0 | 1.14.13.- | Photobacterium_sp._A22_bc66__testmultiplegenomes.RAST.CDS.1089 | -
Chorismate hydroxymutase | Chorismate ⇌ Isochorismate | cytosol_0 | 5.4.4.2, 5.4.99.6 | (Photobacterium_sp._A22_bc66__testmultiplegenomes.RAST.CDS.1333 or Photobacterium_sp._A22_bc66__testmultiplegenomes.RAST.CDS.1334) or (Photobacterium_sp._A22_bc66__testmultiplegenomes.RAST.CDS.1334 or Photobacterium_sp._A22_bc66__testmultiplegenomes.RAST.CDS.1333) | -
2 succinyl 5 enolpyruvyl 6 hydroxy 3 cyclohexene 1 carboxylate synthase | 2-Oxoglutarate + H+ + Isochorismate → CO2 + 2-Succinyl-5-enolpyruvyl-6-hydroxy-3-cyclohexene-1-carboxylate | cytosol_0 | 2.2.1.9 | Photobacterium_sp._A22_bc66__testmultiplegenomes.RAST.CDS.1336 or Photobacterium_sp._A22_bc66__testmultiplegenomes.RAST.CDS.1335 | -
2-succinyl-6-hydroxy-2,4-cyclohexadiene-1-carboxylate synthase | 2-Succinyl-5-enolpyruvyl-6-hydroxy-3-cyclohexene-1-carboxylate → Pyruvate + SHCHC | cytosol_0 | 4.2.99.20 | Photobacterium_sp._A22_bc66__testmultiplegenomes.RAST.CDS.1337 | -
1R 6R 6 hydroxy 2 succinylcyclohexa 2 4 diene 1 carboxylate hydrolyase 2 succinylbenzoate forming | SHCHC → H2O + Succinylbenzoate | cytosol_0 | 4.2.1.113 | Photobacterium_sp._A22_bc66__testmultiplegenomes.RAST.CDS.1338 | -
O-Succinylbenzoate:CoA ligase (AMP-forming) | ATP + CoA + Succinylbenzoate → PPi + AMP + H+ + Succinylbenzoyl-CoA | cytosol_0 | 6.2.1.26 | Photobacterium_sp._A22_bc66__testmultiplegenomes.RAST.CDS.1339 | -
4 2 carboxyphenyl 4 oxobutanoyl CoA dehydratase cyclizing | H+ + Succinylbenzoyl-CoA → H2O + 1,4-Dihydroxy-2-naphthoyl-CoA | cytosol_0 | 4.1.3.36 | Photobacterium_sp._A22_bc66__testmultiplegenomes.RAST.CDS.5354 or Photobacterium_sp._A22_bc66__testmultiplegenomes.RAST.CDS.3916 | -